Organism: Acetomicrobium mobile DSM 13181, genome GCF_000266925.1 (Synergistota); 6 of 13 orthologous groups of one pathway present.

- PanB, Ketopantoate hydroxymethyltransferase (COG0413; EC 2.1.2.11): ANAMO_RS07830 (WP_014807411.1, 279 aa), ANAMO_RS09985 (WP_014807830.1, 285 aa)
  (6R)-5,10-methylene-5,6,7,8-tetrahydrofolate + 3-methyl-2-oxobutanoate + H2O = 2-dehydropantoate + (6S)-5,6,7,8-tetrahydrofolate
- PanE, Ketopantoate reductase (COG1893; EC 1.1.1.169): ANAMO_RS07825 (WP_014807410.1, 304 aa)
  (R)-pantoate + NADP(+) = 2-dehydropantoate + NADPH + H(+)
- PanC, Pantothenate synthetase (pantoate--beta-alanine ligase, AMP-forming) (COG0414; EC 6.3.2.1): ANAMO_RS07685 (WP_014807385.1, 282 aa)
  (R)-pantoate + beta-alanine + ATP = (R)-pantothenate + AMP + diphosphate + H(+)
- CoaBC, Phosphopantothenoylcysteine synthetase (COG0452; EC 4.1.1.36;EC 6.3.2.5): ANAMO_RS04730 (WP_014806811.1, 404 aa)
  N-[(R)-4-phosphopantothenoyl]-L-cysteine + H(+) = (R)-4'-phosphopantetheine + CO2; (R)-4'-phosphopantothenate + L-cysteine + CTP = N-[(R)-4-phosphopantothenoyl]-L-cysteine + CMP + diphosphate + H(+)
- CoaD, Phosphopantetheine adenylyltransferase (COG0669; EC 2.7.7.3): ANAMO_RS03015 (WP_014806494.1, 164 aa)
  (R)-4'-phosphopantetheine + ATP + H(+) = 3'-dephospho-CoA + diphosphate
- CoaE, Dephospho-CoA kinase (COG0237; EC 2.7.1.24): ANAMO_RS06950 (WP_014807245.1, 297 aa)
  3'-dephospho-CoA + ATP = ADP + CoA + H(+)
Not found in this genome: PanD (COG0853), GadA (COG0076), aPPS (COG1701), CoaA (COG1072), PanK (COG5146), PoK (COG1829), CAB4 (COG1019)

Pathway or system: Pantothenate/CoA biosynthesis.
